Organism: Humulus lupulus
Source: HopCyc enzyme list, placed on PMN pathways by enzyme name (computationally predicted pathway/genome database)

Steps:
1. carbamate + 2 H+ => CO2 + ammonium (EC 4.2.1.104; spontaneous)
   follows step 3
2. CO2 + H2O <=> hydrogen carbonate + H+ (EC 4.2.1.1)
   enzyme: carbonic anhydrase, encoded by 001438F.G25, 002157F.G10, 001814F.G10, 005331F.G4, 004752F.G6, 000849F.G10, 001438F.G24, 001438F.G26, 000679F.G12, 000004F.G129, 004120F.G10, 001814F.G2, 002738F.G9, 000988F.G8, 004393F.G9, 001621F.G23, 001438F.G23, 000500F.G39, 001438F.G27, 001218F.G23, 000988F.G23, 000217F.G3, 000130F.G64, 001621F.G17
3. cyanate + hydrogen carbonate + H+ => carbamate + CO2 (EC 4.2.1.104)
   enzyme: cyanase, encoded by 002140F.G45, 007523F.G1

Genes (26): 001438F.G25, 002157F.G10, 001814F.G10, 005331F.G4, 004752F.G6, 000849F.G10, 001438F.G24, 001438F.G26, 000679F.G12, 000004F.G129, 004120F.G10, 001814F.G2, 002738F.G9, 000988F.G8, 004393F.G9, 001621F.G23, 001438F.G23, 000500F.G39, 001438F.G27, 001218F.G23, 000988F.G23, 000217F.G3, 000130F.G64, 001621F.G17, 002140F.G45, 007523F.G1

Pathway name: cyanate degradation

Identifier: CYANCAT-PWY
Synonyms: cyanate catabolism
Pathway class: Detoxification; Nitrogen Compound Metabolism
Evidence in the reference record: experimental

Summary (from the reference record of this pathway):
General background: The catabolic activities involved in the degradation of cyanate in plants correspond to the outlined pathway in microorganisms [PMID 12232176]. The first enzyme, catalyzing the hydratation of cyanate to form the intermediate carbamate and final products ammonia and carbon dioxide (former EC 4.3.99.1 has been changed to the present EC 4.2.1.104) has not yet been identified in Arabidopsis. The second step catalyzed by carbonic anhydrase (syn. carbonate dehydratase - EC 4.2.1.1) comprises the reversible hydration of CO2 to bicarbonate, a reaction underlying many diverse physiological processes [PMID 8673298]. About the pathway: Carbonic anhydrases (CA's) in plants are divided into three groups, α-CA, β-CA and γ-CA. Carbon anhydrases are zinc metalloenzymes representing one of the most abundant soluble proteins in leaves of higher plants. Although identified in the three domains of life: archaea, bacteria and plants, underlining their vital metabolic importance, none of the carbonic anhydrases have been characterized in plants on a biochemical basis. However, their various functions exceeding the mere detoxification of cyanate has been the late focus in research elucidating the catalytic function [PMID 12147257] and role of CA's in plant metabolism. To date eight α-CAs, six β-CAs [PMID 17407539] and three γ-CAs (plus two γ-CA like proteins) [PMID 15604675] [PMID 16407270] have been identified in Arabidopsis thaliana. The familie of β-CA, restricted to plants and other eucaryotes [PMID 8673298] has been found to be involved in maintaining the supply of CO2 for Rubisco in the chloroplast [PMID 1463847] [PMID 8029363] or as a cytosolic enzyme catalyzing bicarbonate synthesis to feed the PEP carboxylase [PMID 7520589]. Β-carbonic anhydrases are targeted toward chloroplast (βCA1, βCA5), cytosol (β-CA2, β-CA3), plasma membrane (β-CA4) and mitochondria (β-CA6). This targeting and specific induced expression of those genes indicates that β-CA's play particular roles in the various compartments, tissues and organs of plants [PMID 17407539]. The γ-CA's, including the γ-CA like proteins have been demonstrated to be part of the complex of mitochondrial complex I [PMID 15821992] forming one out of three subcomplexes, i.e. the spherical extra matrix domain [PMID 16407270].
